Organism: Rattus norvegicus (translated from human by orthology)

Regulation collected from pathway and interaction resources:
- D4A6K8 inhibits [this gene product] [BioGRID, SIGNOR; PMID 18389477, 23264739, 19117940]
- Marchf8 inhibits [this gene product] [SIGNOR; PMID 19117940]
- Signalling regulators without a cited paper, each inhibits [this gene product]: A0A8I5Y6P1, Cd80, Cd86, Gnai1, Gnai2, Gnai3, Gnaz, Gnb1, Pou2f1, Rgs1 [Wang]
- Signalling regulators without a cited paper, each activates [this gene product]: Ptpn6, Tlr1 [Wang]
- Pou2f1 represses transcription of [this gene product] [DoRothEA-A, ExTRI, HTRI, HTRIdb, NTNU.Curated, RegNetwork, TRED, DoRothEA confidence A; PMID 10437913, 11533238, 15105429, 16827100, 19280058]
- A6K2T4 induces transcription of [this gene product] [DoRothEA-A, ENCODE-distal, ENCODE-proximal, GOA, HOCOMOCO, IntAct, KEGG, SIGNOR, TRRUST, DoRothEA confidence A; PMID 10586057, 11258423, 7744245]
- Rfx1 induces transcription of [this gene product] [ExTRI, NTNU.Curated, TRRUST, DoRothEA confidence D; PMID 11889043, 19280058, 2467188]
- Yy1 represses transcription of [this gene product] [ENCODE-distal, ExTRI, GEREDB, NTNU.Curated, TRRUST, DoRothEA confidence D; PMID 11533238, 19252299, 23041127]
- Ilf3 represses transcription of [this gene product] [TRRUST; PMID 10079079, 7651394]
- A6IIT2 represses transcription of [this gene product] [ExTRI, SIGNOR; PMID 7964459]
- Creb1 (Cyclic AMP-responsive element-binding protein 1) induces transcription of [this gene product] [ExTRI, KEGG, NTNU.Curated, RegNetwork, TRED, DoRothEA confidence A; PMID 16730065]
- Hdac1 (Histone deacetylase 1) represses transcription of [this gene product] [TRRUST; PMID 11533238]
- Rfxank induces transcription of [this gene product] [TRRUST; PMID 11258423]
- Rfxap induces transcription of [this gene product] [TRRUST; PMID 11258423]
- Transcription factors without a cited paper, each regulates transcription of [this gene product]: Fos [PAZAR, RegNetwork, TRED, DoRothEA confidence A]; Nfya [HOCOMOCO, JASPAR, KEGG, DoRothEA confidence C]; Nfyc [HOCOMOCO, KEGG, DoRothEA confidence C]
- Binding partners, no direction known: A0A023IKC6 [HINT, HPRD, InnateDB, Macrophage; PMID 21131964, 23260142, 11070170, 8574855, 9371817, 14966190]; A0A8I5ZQ79 [DIP, HINT, HPRD, IntAct, Lit-BM-17, Macrophage, SPIKE, Wang; PMID 7477400, 8145819, 10049939, 10841792, 11060013, 11080454, 11163233, 11432818, 11864610, 11877480, 12051920, 12244309, 12467569, 12952957, 12962633, 14962388, 15331779, 15489166, 15821740, 16079912, 16829512, 17166841, 17220897, 17334368, 17351628, 19303388, 20417641, 21081917, 21115828, 21297580, 21900604, 22084083, 22431638, 22820093, 23260142, 23976922, 24108701, 24190431, 25002586, 25015819, 26437244, 27827392, 27895642, 28467828, 28801345, 29317506, 29853344, 29884618, 31619516, 32668259, 33863750, 33961781, 34410304, 35027402, 37142807, 37471227, 38321013, 38687785, 8152483, 8316295, 8570625, 9351812, 9354468, 9782128, 26186194, 16189514]; A0A8I6ANG9 [BioGRID, HINT, HPRD, Macrophage, SPIKE; PMID 12932352, 23260142, 33961781, 10716924, 7648393, 8574855, 8920889, 9371817, 14966190, 16189514]; Cd74 [HINT, HPRD, Macrophage, SPIKE; PMID 16242130, 21115828, 22084083, 22820093, 27827392, 33961781, 37142807, 38687785, 7477400, 2391366]

Target: A0A023IKG5
Identifier: A0A023IKG5